RNA biosynthesis > transcriptional regulation > MYB  transcription factor superfamily > transcription factor (MYB-related)
Utricularia gibba, MapMan bin assignment (PLAZA 5.0)

Identifier: 15.5.2.2
Parent bin: RNA biosynthesis > transcriptional regulation > MYB  transcription factor superfamily

Genes assigned to this bin (40):
unitig_8.g3593, unitig_22.g5172, unitig_26.g9631, unitig_37.g12015, unitig_749.g13763, unitig_748.g7013, unitig_32.g11505, unitig_26.g8793, unitig_8.g3690, unitig_21.g20159, unitig_699.g19637, unitig_37.g12532, unitig_22.g6922, unitig_26.g10033, unitig_699.g19384, unitig_22.g5219, unitig_62.g23306, unitig_0.g1051, unitig_22.g5619, unitig_85.g27352, unitig_26.g9106, unitig_699.g19175, unitig_899.g14806, unitig_578.g16385, unitig_744.g24527,
unitig_8.g2943, unitig_21.g20782, unitig_0.g2511, unitig_27.g24824, unitig_749.g13685, unitig_749.g13764, unitig_8.g3233, unitig_32.g10947, unitig_0.g2102, unitig_26.g10034, unitig_744.g24632, unitig_61.g26179, unitig_744.g24600, unitig_26.g10203, unitig_8.g3432
